Organism: Streptomyces spectabilis. Proteins placed by automatic annotation (unreviewed entries).

Sub-pathway: glycine from L-serine
Step 1 of 1: glycine hydroxymethyltransferase (EC 2.1.2.1). Genes: glyA (FHS40_003445, A0A5P2XBB1), glyA (FHS40_003585, A0A5P2XFT7), glyA (FHS40_006785, A0A7W8EXS9)
  (6R)-5,10-methylene-5,6,7,8-tetrahydrofolate + glycine + H2O = (6S)-5,6,7,8-tetrahydrofolate + L-serine [RHEA:15481]

Pathway: glycine biosynthesis (amino-acid biosynthesis) in Streptomyces spectabilis.
